A KEGG organism pathway
Organism: Rhodanobacter denitrificans (Prokaryotes > Bacteria > other Gammaproteobacteria > Rhodanobacter)
Derived from the reference map by orthology, which does not show that the pathway is active here.

Reaction sequence 1 (genes listed for only part of it):
(1) Acetyl-CoA <=> Acetoacetyl-CoA. 2 Acetyl-CoA <=> CoA + Acetoacetyl-CoA (R00238, EC 2.3.1.9). Catalysed by acetyl-CoA C-acetyltransferase: R2APBS1_2563, R2APBS1_3867.
(2) Acetoacetyl-CoA + Acetyl-CoA => (S)-3-Hydroxy-3-methylglutaryl-CoA. Reaction R01978. No gene is listed for this step.
(3) (S)-3-Hydroxy-3-methylglutaryl-CoA => Acetoacetate + Acetyl-CoA. (S)-3-Hydroxy-3-methylglutaryl-CoA <=> Acetyl-CoA + Acetoacetate (R01360, EC 4.1.3.4). Catalysed by hydroxymethylglutaryl-CoA lyase: R2APBS1_1229.
(4) Acetoacetate <=> (R)-3-Hydroxybutanoate. (R)-3-Hydroxybutanoate + NAD+ <=> Acetoacetate + NADH + H+ (R01361, EC 1.1.1.30). Catalysed by 3-hydroxybutyrate dehydrogenase: R2APBS1_3858.
(5) From the product of step 3: Acetoacetate => Acetone. Reaction R01366. No gene is listed for this step.

Further reactions:
* 4-Aminobutanoate <=> Succinate semialdehyde. 4-Aminobutanoate + 2-Oxoglutarate <=> Succinate semialdehyde + L-Glutamate (R01648, EC 2.6.1.19). Catalysed by 4-aminobutyrate aminotransferase: R2APBS1_0795; 4-aminobutyrate aminotransferase / (S)-3-amino-2-methylpropionate transaminase / 5-aminovalerate transaminase: R2APBS1_1086.
* Acetoacetate <=> Acetoacetyl-CoA. Succinyl-CoA + Acetoacetate <=> Succinate + Acetoacetyl-CoA (R00410, EC 2.8.3.5). Catalysed by 3-oxoacid CoA-transferase: R2APBS1_0883.
* Succinate <=> Fumarate. Quinone + Succinate <=> Hydroquinone + Fumarate (R02164, EC 1.3.5.1). Catalysed by succinate dehydrogenase flavoprotein subunit: R2APBS1_0213, R2APBS1_2375; succinate dehydrogenase iron-sulfur subunit: R2APBS1_0212, R2APBS1_2374; succinate dehydrogenase cytochrome b subunit: R2APBS1_0215, R2APBS1_2377; succinate dehydrogenase membrane anchor subunit: R2APBS1_0214, R2APBS1_2376.
* Pyruvate => (S)-2-Acetolactate. (S)-2-Acetolactate + CO2 <=> 2 Pyruvate (R00226, EC 2.2.1.6). Catalysed by acetolactate synthase I/II/III large subunit: R2APBS1_3658; acetolactate synthase I/III small subunit: R2APBS1_3659.
* Crotonoyl-CoA => Butanoyl-CoA. Butanoyl-CoA + NAD+ <=> Crotonoyl-CoA + NADH + H+ (R01171, EC 1.3.1.44). Catalysed by enoyl-[acyl-carrier protein] reductase / trans-2-enoyl-CoA reductase (NAD+): R2APBS1_2220.
* Crotonoyl-CoA <=> (S)-3-Hydroxybutanoyl-CoA. (S)-3-Hydroxybutanoyl-CoA <=> Crotonoyl-CoA + H2O (R03026, EC 4.2.1.150, 4.2.1.17). Catalysed by short-chain-enoyl-CoA hydratase: R2APBS1_2583; 3-hydroxyacyl-CoA dehydrogenase / enoyl-CoA hydratase / 3-hydroxybutyryl-CoA epimerase: R2APBS1_2243.
* (S)-3-Hydroxybutanoyl-CoA <=> Acetoacetyl-CoA. (S)-3-Hydroxybutanoyl-CoA + NAD+ <=> Acetoacetyl-CoA + NADH + H+ (R01975, EC 1.1.1.35). Catalysed by 3-hydroxyacyl-CoA dehydrogenase / enoyl-CoA hydratase / 3-hydroxybutyryl-CoA epimerase: R2APBS1_2243; 3-hydroxyacyl-CoA dehydrogenase: R2APBS1_1779.
* (S)-3-Hydroxybutanoyl-CoA <=> (R)-3-Hydroxybutanoyl-CoA (R03276, EC 5.1.2.3). Catalysed by 3-hydroxyacyl-CoA dehydrogenase / enoyl-CoA hydratase / 3-hydroxybutyryl-CoA epimerase: R2APBS1_2243.
* (R)-3-Hydroxybutanoyl-CoA <=> Acetoacetyl-CoA. (R)-3-Hydroxybutanoyl-CoA + NADP+ <=> Acetoacetyl-CoA + NADPH + H+ (R01977, EC 1.1.1.36). Catalysed by acetoacetyl-CoA reductase: R2APBS1_2389, R2APBS1_2658.
* (R)-3-Hydroxybutanoyl-CoA <=> Poly-beta-hydroxybutyrate. n (R)-3-Hydroxybutanoyl-CoA <=> Poly-beta-hydroxybutyrate + n CoA (R04254, EC 2.3.1.304). Catalysed by poly[(R)-3-hydroxyalkanoate] polymerase subunit PhaC: R2APBS1_1482; poly[(R)-3-hydroxyalkanoate] polymerase subunit PhaE: R2APBS1_1481.
* Poly-beta-hydroxybutyrate <=> (R)-3-((R)-3-Hydroxybutanoyloxy)butanoate. Poly-beta-hydroxybutyrate + H2O <=> Poly[(R)-3-hydroxybutanoate]x + (R)-3-((R)-3-Hydroxybutanoyloxy)butanoate (R05118, EC 3.1.1.75). Catalysed by poly(3-hydroxybutyrate) depolymerase: R2APBS1_0745.
* (R)-3-((R)-3-Hydroxybutanoyloxy)butanoate <=> (R)-3-Hydroxybutanoate. (R)-3-((R)-3-Hydroxybutanoyloxy)butanoate + H2O <=> 2 (R)-3-Hydroxybutanoate (R00048, EC 3.1.1.22). Catalysed by hydroxybutyrate-dimer hydrolase: R2APBS1_1536.
* 2-Hydroxyglutarate <=> 2-Hydroxyglutaryl-CoA. Acetyl-CoA + 2-Hydroxyglutarate <=> Acetate + 2-Hydroxyglutaryl-CoA (R04000, EC 2.8.3.12). Catalysed by glutaconate CoA-transferase, subunit A: R2APBS1_0797; glutaconate CoA-transferase, subunit B: R2APBS1_0796.
* Succinyl-CoA <=> Succinate. Succinyl-CoA + Acetate <=> Acetyl-CoA + Succinate (R10343, EC 2.8.3.18). Catalysed by succinyl-CoA:acetate CoA-transferase: R2APBS1_2304.

The pathway described above: Butanoate metabolism - Rhodanobacter denitrificans
KEGG pathway rhd00650
Class: Metabolism > Carbohydrate metabolism
